# Protein homeostasis > ubiquitin-proteasome system > ubiquitin-fold protein conjugation > ubiquitin conjugation (ubiquitylation) > polyubiquitination

Organism: Zostera marina
Source: MapMan bin assignment (PLAZA 5.0)

Protein homeostasis > ubiquitin-proteasome system > ubiquitin-fold protein conjugation > ubiquitin conjugation (ubiquitylation) > polyubiquitination > Ubc13-Uev1 conjugating E2 complex (3):
Zosma04g15230 Zosma01g16520 Zosma04g26170

Protein homeostasis > ubiquitin-proteasome system > ubiquitin-fold protein conjugation > ubiquitin conjugation (ubiquitylation) > polyubiquitination > ligating E3 protein (RGLG) (5):
- Zosma05g11130
- Zosma01g34440
- Zosma04g01220
- Zosma06g16400
- Zosma05g08290

Identifier: 19.2.2.1.5
Parent bin: Protein homeostasis > ubiquitin-proteasome system > ubiquitin-fold protein conjugation > ubiquitin conjugation (ubiquitylation)
Child terms with annotated genes: Protein homeostasis > ubiquitin-proteasome system > ubiquitin-fold protein conjugation > ubiquitin conjugation (ubiquitylation) > polyubiquitination > Ubc13-Uev1 conjugating E2 complex (3); Protein homeostasis > ubiquitin-proteasome system > ubiquitin-fold protein conjugation > ubiquitin conjugation (ubiquitylation) > polyubiquitination > ligating E3 protein (RGLG) (5)
